Organism: Pseudomonas syringae. Proteins placed by automatic annotation (unreviewed entries).

Sub-pathway: (S)-ureidoglycolate from allantoate (aminidohydrolase route)
Step 1 of 1: allantoicase (EC 3.5.3.4). Genes: alc (IV01_11720, A0A085VJV8)
  allantoate + H2O = (S)-ureidoglycolate + urea [RHEA:11016]

Not placed at a step:
Member: ureidoglycolate lyase (EC 4.3.2.3). Genes: allA (IV01_01430, A0A085VQN7)
  (S)-ureidoglycolate = urea + glyoxylate [RHEA:11304]

Pathway: (S)-allantoin degradation (nitrogen metabolism) in Pseudomonas syringae.
